Selenocysteinyl-tRNA(Sec) biosynthesis in Planomonospora parontospora subsp. sphaerica

Class: Aminoacyl-tRNA biosynthesis. Proteins placed by automatic annotation (unreviewed entries).

Sub-pathway: L-seryl-tRNA(Sec) from L-serine and tRNA(Sec)
Step 1 of 1: serine--tRNA ligase (EC 6.1.1.11). Genes: serS (PS9374_04692, A0A171DJL7)
  tRNA(Ser) + L-serine + ATP = L-seryl-tRNA(Ser) + AMP + diphosphate + H(+) [RHEA:12292]
  tRNA(Sec) + L-serine + ATP = L-seryl-tRNA(Sec) + AMP + diphosphate + H(+) [RHEA:42580]
